# Polyamine metabolism > cadaverine biosynthesis

Organism: Anthoceros agrestis
Source: MapMan bin assignment (PLAZA 5.0)

Polyamine metabolism > cadaverine biosynthesis > lysine decarboxylase (1):
AagrBONN_evm.TU.Sc2ySwM_117.1864

Identifier: 8.3
Parent bin: Polyamine metabolism
Child terms with annotated genes: Polyamine metabolism > cadaverine biosynthesis > lysine decarboxylase (1)
